Organism: Phyllostachys edulis
Source: MapMan bin assignment (PLAZA 5.0)

Genes assigned to this bin (2):
- PH02Gene31106
- PH02Gene19460

MapMan bin: Protein homeostasis > ubiquitin-proteasome system > 26S proteasome > 20S core particle > beta-type components > component beta type-5
Identifier: 19.2.5.1.2.5
Parent bin: Protein homeostasis > ubiquitin-proteasome system > 26S proteasome > 20S core particle > beta-type components
